Ligases: forming carbon-nitrogen bonds (EC 6.3) in the metabolic network seed_Seed272620_3 of Klebsiella pneumoniae subsp. pneumoniae (strain ATCC 700721 / MGH 78578)

- L-Glutamate:ammonia ligase (ADP-forming) (rxn00187): ATP + NH4(+) + L-glutamate => ADP + H(+) + L-glutamine + phosphate [cytoplasm]. Genes: peg.4217. EC 6.3.1.2
- L-glutamate:L-cysteine gamma-ligase (ADP-forming) (rxn00646): ATP + L-cysteine + L-glutamate => ADP + gamma-L-glutamyl-L-cysteine + H(+) + phosphate [cytoplasm]. Genes: peg.3024. EC 6.3.2.2
- Undecaprenyl-diphospho-N-acetylmuramoyl-(N-acetylglucosamine)- (rxn03406): ATP + NH4(+) + undecaprenyldiphospho-N-acetyl-(N-acetylglucosaminyl)muramoyl-L-alanyl-D-glutamyl-L-lysyl-D-alanyl-D-alanine => ADP + undecaprenyldiphospho-N-acetyl-(N-acetylglucosaminyl)muramoyl-L-alanyl-D-glutaminyl-L-lysyl-D-alanyl-D-alanine + phosphate [cytoplasm]. Genes: peg.4217. EC 6.3.1.2
- gamma-L-glutamyl-L-cysteine:glycine ligase (ADP-forming) (rxn00351): gamma-L-glutamyl-L-cysteine + ATP + glycine => ADP + H(+) + glutathione + phosphate [cytoplasm]. Genes: peg.3388. EC 6.3.2.3
- (R)-Pantoate:beta-alanine ligase (AMP-forming) (rxn01791): ATP + beta-alanine + (R)-pantoate => diphosphate + AMP + H(+) + (R)-pantothenate [cytoplasm]. Genes: peg.142. EC 6.3.2.1
- (R)-4'-Phosphopantothenate:L-cysteine ligase (rxn12512): ATP + (R)-4'-phosphopantothenate + L-cysteine => diphosphate + AMP + H(+) + N-[(R)-4-phosphopantothenoyl]-L-cysteine [cytoplasm]. Genes: peg.4020. EC 6.3.2.51, 6.3.2.5
- 2-(Formamido)-N1-(5-phosphoribosyl)acetamidine cyclo-ligase (ADP-forming) (rxn02937): 5-amino-1-(5-phospho-beta-D-ribosyl)imidazole + ADP + H(+) + phosphate <=> 2-formamido-N(1)-(5-O-phospho-beta-D-ribosyl)acetamidine + ATP [cytoplasm]. Genes: peg.2830. EC 6.3.3.1
- 10-Formyltetrahydrofolate:L-glutamate ligase (ADP-forming) (rxn01210): (6R)-10-formyltetrahydrofolate + ATP + 2 H(+) + L-glutamate => ADP + (6R)-10-Formyltetrahydropteroyldiglutamate + phosphate [cytoplasm]. Genes: peg.2715. EC 6.3.2.12, 6.3.2.17
- 7,8-dihydropteroate:L-glutamate ligase (ADP-forming) (rxn01603): ATP + 7,8-dihydropteroate + L-glutamate => ADP + H(+) + 7,8-dihydrofolate + phosphate [cytoplasm]. Genes: peg.2715. EC 6.3.2.17, 6.3.2.12
- Tetrahydrofolate:L-glutamate gamma-ligase (ADP-forming) (rxn00689): (6S)-5,6,7,8-tetrahydrofolate + ATP + 2 H(+) + L-glutamate => tetrahydrofolyl-poly(glutamic acid) macromolecule + ADP + phosphate [cytoplasm]. Genes: peg.2715. EC 6.3.2.17
- ATP:lipoate adenylyltransferase (rxn07584): diphosphate + (R)-lipoyl-5'-AMP <=> ATP + (R)-lipoate + H(+) [cytoplasm]. Genes: peg.2466 or peg.4853. EC 6.3.1.20
- UDP-N-acetylmuramoyl-L-alanyl-D-glutamyl-meso-2,6-diaminoheptanedioate:D-alanyl-D-alanine ligase(ADP-forming) (rxn03164): D-alanyl-D-alanine + ATP + UDP-N-acetyl-alpha-D-muramoyl-L-alanyl-gamma-D-glutamyl-meso-2,6-diaminopimelate => ADP + UDP-N-acetylmuramoyl-L-alanyl-D-glutamyl-6-carboxy-L-lysyl-D-alanyl- D-alanine + phosphate [cytoplasm]. Genes: peg.91. EC 6.3.2.10
- UDP-N-acetylmuramate:L-alanine ligase (ADP-forming) (rxn02286): L-alanine + UDP-N-acetyl-alpha-D-muramate + ATP => ADP + H(+) + UDP-N-acetyl-alpha-D-muramoyl-L-alanine + phosphate [cytoplasm]. Genes: peg.96. EC 6.3.2.8
- Undecaprenyl-diphospho-N-acetylmuramoyl-(N-acetylglucosamine)- (rxn03409): ATP + di-trans,octa-cis-undecaprenyl diphospho-[N-acetyl-alpha-D-glucosaminyl-(1->4)]-N-acetyl-alpha-D-muramoyl-L-alanyl-D-glutamyl-meso-2,6-diaminopimeloyl-D-alanyl-D-alanine + NH4(+) => ADP + undecaprenyldiphospho-N-acetyl-(N-acetyl-D-glucosaminyl)muramoyl-L-alanyl-D-glutaminyl-meso-2,6-diaminopimeloyl-D-alanyl-D-alanine + phosphate [cytoplasm]. Genes: peg.4217. EC 6.3.1.2
- biotin-carboxyl-carrier-protein:carbon-dioxide ligase (ADP-forming) (rxn06672): hydrogencarbonate + ATP + Holo-[carboxylase] <=> ADP + Carboxybiotin-carboxyl-carrier protein + phosphate [cytoplasm]. Genes: peg.3708 and peg.3709 and peg.4379. EC 6.3.4.14
- 5-Formyltetrahydrofolate cyclo-ligase (ADP-forming) (rxn01653): (6S)-5-formyl-5,6,7,8-tetrahydrofolate + ATP => ADP + (6R)-5,10-methenyltetrahydrofolate + phosphate [cytoplasm]. Genes: peg.3352. EC 6.3.3.2
- 5'-Phosphoribosylformylglycinamide:L-glutamine amido-ligase (ADP-forming) (rxn03084): N(2)-formyl-N(1)-(5-phospho-beta-D-ribosyl)glycinamide + ATP + L-glutamine + H2O => ADP + 2-formamido-N(1)-(5-O-phospho-beta-D-ribosyl)acetamidine + H(+) + L-glutamate + phosphate [cytoplasm]. Genes: peg.2890. EC 6.3.5.3
- glycinamide ribonucleotide transformylase (rxn04783): N(1)-(5-phospho-beta-D-ribosyl)glycinamide + ATP + formate => N(2)-formyl-N(1)-(5-phospho-beta-D-ribosyl)glycinamide + ADP + H(+) + phosphate [cytoplasm]. Genes: peg.2379. EC 6.3.1.21
- Xanthosine-5'-phosphate:L-glutamine amido-ligase (AMP-forming) (rxn00917): XMP + ATP + L-glutamine + H2O => GMP + diphosphate + AMP + 2 H(+) + L-glutamate [cytoplasm]. Genes: peg.2840. EC 6.3.5.2
- deamido-NAD+:ammonia ligase (AMP-forming) (rxn00138): deamido-NAD(+) + ATP + NH4(+) => diphosphate + NAD(+) + AMP + H(+) [cytoplasm]. Genes: peg.1247. EC 6.3.1.5
- (R)-4'-Phosphopantothenate:L-cysteine ligase (rxn09177): CTP + (R)-4'-phosphopantothenate + L-cysteine => CMP + diphosphate + H(+) + N-[(R)-4-phosphopantothenoyl]-L-cysteine [cytoplasm]. Genes: peg.4020. EC 6.3.2.5
- 5-Phospho-D-ribosylamine:glycine ligase (ADP-forming) (rxn02895): 5-phospho-beta-D-ribosylamine + ATP + glycine => N(1)-(5-phospho-beta-D-ribosyl)glycinamide + ADP + H(+) + phosphate [cytoplasm]. Genes: peg.4409. EC 6.3.4.13
- UTP:ammonia ligase (ADP-forming) (rxn00410): UTP + ATP + NH4(+) <=> CTP + ADP + 2 H(+) + phosphate [cytoplasm]. Genes: peg.1194 or peg.3122. EC 6.3.4.2
- D-alanine:D-alanine ligase (ADP-forming) (rxn00851): 2 D-alanine + ATP => ADP + D-alanyl-D-alanine + H(+) + phosphate [cytoplasm]. Genes: peg.324 or peg.97. EC 6.3.2.4
- biotin:CoA ligase (AMP-forming) (rxn00792): biotinyl-5'-AMP + diphosphate => ATP + biotin + H(+) [cytoplasm]. Genes: peg.4379. EC 6.3.4.15, 6.3.4.10, 6.3.4.11, 6.3.4.9
- UTP:L-glutamine amido-ligase (ADP-forming) (rxn00412): UTP + ATP + L-glutamine + H2O => CTP + ADP + 2 H(+) + L-glutamate + phosphate [cytoplasm]. Genes: peg.1194 or peg.3122. EC 6.3.4.2
- UDP-N-acetylmuramoyl-L-alanyl-D-glutamate:(L)-meso-2,6-diaminoheptanedioate gamma-ligase (ADP-forming) (rxn02011): ATP + UDP-N-acetyl-alpha-D-muramoyl-L-alanyl-D-glutamate + meso-2,6-diaminopimelate => ADP + UDP-N-acetyl-alpha-D-muramoyl-L-alanyl-gamma-D-glutamyl-meso-2,6-diaminopimelate + H(+) + phosphate [cytoplasm]. Genes: peg.90. EC 6.3.2.13
- cobyrinate:L-glutamine amido-ligase (ADP-forming) (rxn06979): 2 ADP + Cob(II)yrinate diamide + 3 H(+) + 2 L-glutamate + 2 phosphate <=> 2 ATP + cob(II)yrinate + 2 L-glutamine + 2 H2O [cytoplasm]. Genes: peg.3203. EC 6.3.5.11
- L-Citrulline:L-aspartate ligase (AMP-forming) (rxn01434): diphosphate + AMP + Argininosuccinic acid <=> L-aspartate + ATP + L-citrulline [cytoplasm]. Genes: peg.3624. EC 6.3.4.5
- Undecaprenyl-diphospho-N-acetylmuramoyl-(N-acetylglucosamine)-L-alanyl-gamma-D-glutamyl-L-lysyl-D-alanyl-D-alanine:ammonia ligase (ADP-forming) (rxn03407): beta-D-GlcNAc-(1->4)-Mur2Ac(oyl-L-Ala-gamma-D-Glu-L-Lys-D-Ala-D-Ala)-di-trans,octa-cis-undecaprenyl diphosphate + ATP + NH4(+) => ADP + beta-D-GlcNAc-(1->4)-Mur2Ac(oyl-L-Ala-D-isoglutaminyl-L-Lys-D-Ala-D-Ala)-di-trans,octa-cis-undecaprenyl diphosphate + H(+) + phosphate [cytoplasm]. Genes: peg.4217. EC 6.3.5.-
- UDP-N-acetylmuramoyl-L-alanine:D-glutamate ligase(ADP-forming) (rxn02008): ATP + D-glutamate + UDP-N-acetyl-alpha-D-muramoyl-L-alanine => ADP + UDP-N-acetyl-alpha-D-muramoyl-L-alanyl-D-glutamate + H(+) + phosphate [cytoplasm]. Genes: peg.93. EC 6.3.2.9
- R05225 (rxn03540): 4 ADP + adenosylcob(III)yrate + 4 H(+) + 4 L-glutamate + 4 phosphate <=> 4 ATP + adenosylcob(III)yrinate a,c-diamide + 4 L-glutamine + 4 H2O [cytoplasm]. Genes: peg.3187. EC 6.3.5.10
- adenosylcobyric acid:(R)-1-aminopropan-2-ol ligase (ADP-forming) (rxn05054): (R)-1-aminopropan-2-ol + ATP + adenosylcob(III)yrate <=> ADP + adenosylcob(III)inamide + H(+) + phosphate [cytoplasm]. Genes: peg.3202. EC 6.3.1.10
- L-aspartate:L-glutamine amido-ligase (AMP-forming) (rxn00416): L-aspartate + ATP + L-glutamine + H2O => L-asparagine + diphosphate + AMP + H(+) + L-glutamate [cytoplasm]. Genes: peg.709. EC 6.3.5.4
- adenosylcobyric acid:(R)-1-aminopropan-2-yl phosphate ligase (rxn04384): ADP + adenosylcob(III)inamide phosphate + H(+) + phosphate <=> (R)-1-aminopropan-2-yl phosphate + ATP + adenosylcob(III)yrate [cytoplasm]. Genes: peg.3202. EC 6.3.1.10
- 1-(5-Phosphoribosyl)-5-amino-4-carboxyimidazole:L-aspartate ligase (ADP-forming) (rxn03147): L-aspartate + ATP + 5-amino-1-(5-phospho-D-ribosyl)imidazole-4-carboxylate => (2S)-2-[5-amino-1-(5-phospho-beta-D-ribosyl)imidazole-4-carboxamido]succinate + ADP + 2 H(+) + phosphate [cytoplasm]. Genes: peg.2816. EC 6.3.2.6
- IMP:L-aspartate ligase (GDP-forming) (rxn00838): IMP + GTP + L-aspartate + 2 H(+) => GDP + N6-(1,2-Dicarboxyethyl)-AMP + phosphate [cytoplasm]. Genes: peg.4590. EC 6.3.4.4
- L-aspartate:ammonia ligase (AMP-forming) (rxn00340): L-aspartate + ATP + NH4(+) => L-asparagine + diphosphate + AMP + H(+) [cytoplasm]. Genes: peg.4192. EC 6.3.1.1
- hydrogen-carbonate:L-glutamine amido-ligase (ADP-forming, carbamate-phosphorylating) (rxn00414): hydrogencarbonate + 2 ATP + L-glutamine + H2O => 2 ADP + carbamoyl phosphate + 2 H(+) + L-glutamate + phosphate [cytoplasm]. Genes: peg.39 and peg.41. EC 6.3.5.5, 6.3.4.16
- 7,8-Diaminononanoate:carbon-dioxide cyclo-ligase (rxn02277): (7R,8S)-7,8-diammoniononanoate + ATP + CO2 => (4R,5S)-dethiobiotin + ADP + 3 H(+) + phosphate [cytoplasm]. Genes: peg.1586 or peg.816. EC 6.3.3.3
